Transport, Inner Membrane in Tatlockia micdadei ATCC 33218
Subsystem of EMBL GEMs Tatlockia micdadei ATCC 33218, a genome-scale metabolic model of Tatlockia micdadei ATCC 33218. It holds 122 reactions and 40 genes.
The model file names no subsystems; reactions are grouped by the subsystem or pathway that their identifiers have in BiGG, VMH, KEGG or MetaCyc, so a group may be only a fragment of its pathway.

reaction | equation | compartment | EC | gene rule | PMID
2-Acyl-sn-glycero-3-phosphoethanolamine (n-C14:0) transporter via facilitated diffusion (periplasm) | 2-Acyl-sn-glycero-3-phosphoethanolamine (n-C14:0) [periplasm] → 2-Acyl-sn-glycero-3-phosphoethanolamine (n-C14:0) [cytosol] | several | - | - | -
2-Acyl-sn-glycero-3-phosphoethanolamine (n-C14:1) transporter via facilitated diffusion (periplasm) | 2-Acyl-sn-glycero-3-phosphoethanolamine (n-C14:1) [periplasm] → 2-Acyl-sn-glycero-3-phosphoethanolamine (n-C14:1) [cytosol] | several | - | - | -
2-Acyl-sn-glycero-3-phosphoglycerol (n-C12:0) transporter via facilitated diffusion (periplasm) | 2-Acyl-sn-glycero-3-phosphoglycerol (n-C12:0) [periplasm] → 2-Acyl-sn-glycero-3-phosphoglycerol (n-C12:0) [cytosol] | several | - | - | -
2-Acyl-sn-glycero-3-phosphoglycerol (n-C14:0) transporter via facilitated diffusion (periplasm) | 2-Acyl-sn-glycero-3-phosphoglycerol (n-C14:0) [periplasm] → 2-Acyl-sn-glycero-3-phosphoglycerol (n-C14:0) [cytosol] | several | - | - | -
2-Acyl-sn-glycero-3-phosphoglycerol (n-C14:1) transporter via facilitated diffusion (periplasm) | 2-Acyl-sn-glycero-3-phosphoglycerol (n-C14:1) [periplasm] → 2-Acyl-sn-glycero-3-phosphoglycerol (n-C14:1) [cytosol] | several | - | - | -
2-Acyl-sn-glycero-3-phosphoglycerol (n-C16:0) transporter via facilitated diffusion (periplasm) | 2-Acyl-sn-glycero-3-phosphoglycerol (n-C16:0) [periplasm] → 2-Acyl-sn-glycero-3-phosphoglycerol (n-C16:0) [cytosol] | several | - | - | -
2-Acyl-sn-glycero-3-phosphoglycerol (n-C18:0) transporter via facilitated diffusion (periplasm) | 2-Acyl-sn-glycero-3-phosphoglycerol (n-C18:0) [periplasm] → 2-Acyl-sn-glycero-3-phosphoglycerol (n-C18:0) [cytosol] | several | - | - | -
2-Acyl-sn-glycero-3-phosphoglycerol (n-C18:1) transporter via facilitated diffusion (periplasm) | 2-Acyl-sn-glycero-3-phosphoglycerol (n-C18:1) [periplasm] → 2-Acyl-sn-glycero-3-phosphoglycerol (n-C18:1) [cytosol] | several | - | - | -
3,4DHBZ1t LPAREN pp RPAREN | H+ [periplasm] + 3,4-Dihydroxybenzoate [periplasm] ⇌ H+ [cytosol] + 3,4-Dihydroxybenzoate [cytosol] | several | - | - | -
4 hydroxyphenylacetate transport in via proton symport periplasm | H+ [periplasm] + 4-Hydroxyphenylacetate [periplasm] → H+ [cytosol] + 4-Hydroxyphenylacetate [cytosol] | several | - | WP_045099327.1 | -
Acetate reversible transport via proton symport (periplasm) | Acetate [periplasm] + H+ [periplasm] ⇌ Acetate [cytosol] + H+ [cytosol] | several | - | WP_052679539.1 | -
Adenine transport via proton symport (reversible) (periplasm) | Adenine [periplasm] + H+ [periplasm] ⇌ Adenine [cytosol] + H+ [cytosol] | several | - | WP_045100800.1 | -
D-alanyl-D-alanine (DalaDala) transport via ABC system (periplasm) | ATP [cytosol] + H2O [cytosol] + D-Alanyl-D-alanine [periplasm] → ADP [cytosol] + D-Alanyl-D-alanine [cytosol] + H+ [cytosol] + Phosphate [cytosol] | several | - | - | -
L-arabinose transport via proton symport (periplasm) | L-Arabinose [periplasm] + H+ [periplasm] ⇌ L-Arabinose [cytosol] + H+ [cytosol] | several | - | WP_045099329.1 | -
L-arginine transport out via proton antiport (cytoplasm to periplasm) | L-Arginine [cytosol] + H+ [periplasm] → H+ [cytosol] + L-Arginine [periplasm] | several | - | WP_045098043.1 | -
Arsenite transporter via sodium antiport (periplasm) | Arsenite [cytosol] + Sodium [periplasm] → Sodium [cytosol] + Arsenite [periplasm] | several | - | - | -
Arsenate reversible transport via symport (periplasm) | H+ [periplasm] + Arsenate [periplasm] ⇌ Arsenate [cytosol] + H+ [cytosol] | several | - | WP_045097999.1 | -
Aspartate transport via proton symport (2 H) (periplasm) | L-Aspartate [periplasm] + 2 H+ [periplasm] → L-Aspartate [cytosol] + 2 H+ [cytosol] | several | - | WP_052679539.1 | -
Butyrate transport via proton symport, reversible (periplasm) | Butyrate (n-C4:0) [periplasm] + H+ [periplasm] ⇌ Butyrate (n-C4:0) [cytosol] + H+ [cytosol] | several | - | - | -
Benzoate transport in via proton symport (periplasm) | H+ [periplasm] + Benzoate [periplasm] → H+ [cytosol] + Benzoate [cytosol] | several | - | WP_052679539.1 | -
Calcium transport via ABC system (periplasm) | ATP [cytosol] + H2O [cytosol] + Calcium [periplasm] → ADP [cytosol] + Calcium [cytosol] + H+ [cytosol] + Phosphate [cytosol] | several | 3.6.3.8 | WP_045099782.1 or WP_052679404.1 | -
Cadmium (Cd+2) transport out via proton antiport (periplasm) | Cadmium [cytosol] + H+ [periplasm] + Potassium [periplasm] → H+ [cytosol] + Potassium [cytosol] + Cadmium [periplasm] | several | - | WP_045098581.1 and WP_045098700.1 and WP_045100092.1 and WP_052679608.1 | -
L-Cysteinylglycine (Cys-Gly) transport via ABC system (periplasm) | ATP [cytosol] + H2O [cytosol] + Cys-Gly [periplasm] → ADP [cytosol] + Cys-Gly [cytosol] + H+ [cytosol] + Phosphate [cytosol] | several | - | - | -
CO2 transporter via diffusion (periplasm) | CO2 [periplasm] ⇌ CO2 [cytosol] | several | - | none (spontaneous) | -
Cobalt transport out via proton antiporter (periplasm) | Co2+ [cytosol] + H+ [periplasm] + Potassium [periplasm] → H+ [cytosol] + Potassium [cytosol] + Co2+ [periplasm] | several | - | WP_045098581.1 and WP_045098700.1 and WP_045100092.1 and WP_052679608.1 | -
L-carnitine outward transport (H+ antiport) | L-Carnitine [periplasm] + H+ [periplasm] ⇌ L-Carnitine [cytosol] + H+ [cytosol] | several | - | WP_045099882.1 or WP_082050763.1 | -
Crotonobetaine transport via ABC system (periplasm) | ATP [cytosol] + H2O [cytosol] + Crotonobetaine [periplasm] → ADP [cytosol] + Crotonobetaine [cytosol] + H+ [cytosol] + Phosphate [cytosol] | several | - | - | -
Cronobetaine outward transport (H+ antiport) | Crotonobetaine [periplasm] + H+ [periplasm] ⇌ Crotonobetaine [cytosol] + H+ [cytosol] | several | - | WP_045099882.1 or WP_082050763.1 | -
Copper transport via ABC system (periplasm) | ATP [cytosol] + H2O [cytosol] + Cu2+ [periplasm] → ADP [cytosol] + Cu2+ [cytosol] + H+ [cytosol] + Phosphate [cytosol] | several | 3.6.3.4 | WP_045099089.1 | -
D-alanine transport in via proton symport (periplasm) | D-Alanine [periplasm] + H+ [periplasm] → D-Alanine [cytosol] + H+ [cytosol] | several | - | - | -
Ethanol reversible transport via diffusion (periplasm) | Ethanol [periplasm] ⇌ Ethanol [cytosol] | several | - | none (spontaneous) | -
Fatty-acid--CoA ligase (isobutanoate transport via vectoral Co-A coupling) | ATP [cytosol] + CoA [cytosol] + H+ [periplasm] + Isobutyrate [periplasm] → AMP [cytosol] + H+ [cytosol] + Diphosphate [cytosol] + Isobutyryl-CoA [cytosol] | several | - | - | -
Formaldehyde transport via diffusion (periplasm) | Formaldehyde [periplasm] ⇌ Formaldehyde [cytosol] | several | - | none (spontaneous) | -
Iron (III) transport via ABC system (GTP) (periplasm) | GTP [cytosol] + H2O [cytosol] + Fe3+ [periplasm] → Fe3+ [cytosol] + GDP [cytosol] + H+ [cytosol] + Phosphate [cytosol] | several | - | WP_045098921.1 | -
D-fructuronate transport via proton symport, reversible (periplasm) | D-Fructuronate [periplasm] + H+ [periplasm] ⇌ D-Fructuronate [cytosol] + H+ [cytosol] | several | - | - | -
Fumarate transport via proton symport (2 H) (periplasm) | Fumarate [periplasm] + 2 H+ [periplasm] → Fumarate [cytosol] + 2 H+ [cytosol] | several | - | WP_052679539.1 | -
Sn-glycerol-3-phosphocholine transport via ABC system (periplasm) | ATP [cytosol] + H2O [cytosol] + Sn-Glycero-3-phosphocholine [periplasm] → ADP [cytosol] + Sn-Glycero-3-phosphocholine [cytosol] + H+ [cytosol] + Phosphate [cytosol] | several | - | WP_045099490.1 and WP_045099491.1 and WP_045099492.1 and WP_045099683.1 | -
Sn-glycerol-3-phosphoethanolamine transport via ABC system (periplasm) | ATP [cytosol] + H2O [cytosol] + Sn-Glycero-3-phosphoethanolamine [periplasm] → ADP [cytosol] + Sn-Glycero-3-phosphoethanolamine [cytosol] + H+ [cytosol] + Phosphate [cytosol] | several | - | WP_045099490.1 and WP_045099491.1 and WP_045099492.1 and WP_045099683.1 | -
Sn-glycerol-3-phosphoglycerol transport via ABC system (periplasm) | ATP [cytosol] + H2O [cytosol] + Glycerophosphoglycerol [periplasm] → ADP [cytosol] + Glycerophosphoglycerol [cytosol] + H+ [cytosol] + Phosphate [cytosol] | several | - | WP_045099490.1 and WP_045099491.1 and WP_045099492.1 and WP_045099683.1 | -
Sn-glycerol-3-phosphoethanolamine transport via ABC system (periplasm) | ATP [cytosol] + H2O [cytosol] + Sn-Glycero-3-phospho-1-inositol [periplasm] → ADP [cytosol] + Sn-Glycero-3-phospho-1-inositol [cytosol] + H+ [cytosol] + Phosphate [cytosol] | several | - | WP_045099490.1 and WP_045099491.1 and WP_045099492.1 and WP_045099683.1 | -
Sn-glycerol-3-phosphoserine transport via ABC system (periplasm) | ATP [cytosol] + H2O [cytosol] + Glycerophosphoserine [periplasm] → ADP [cytosol] + Glycerophosphoserine [cytosol] + H+ [cytosol] + Phosphate [cytosol] | several | - | WP_045099490.1 and WP_045099491.1 and WP_045099492.1 and WP_045099683.1 | -
D-galacturonate transport via proton symport, reversible (periplasm) | D-Galacturonate [periplasm] + H+ [periplasm] ⇌ D-Galacturonate [cytosol] + H+ [cytosol] | several | - | - | -
D-glucarate transport via proton symport, reversible (periplasm) | D-Glucarate [periplasm] + H+ [periplasm] ⇌ D-Glucarate [cytosol] + H+ [cytosol] | several | - | WP_045098285.1 | -
D-glucuronate transport via proton symport, reversible (periplasm) | D-Glucuronate [periplasm] + H+ [periplasm] ⇌ D-Glucuronate [cytosol] + H+ [cytosol] | several | - | - | -
Na+/glutamate symport (periplasm) | L-Glutamate [periplasm] + Sodium [periplasm] → L-Glutamate [cytosol] + Sodium [cytosol] | several | - | - | -
4-aminobutyrate/glutamate antiport (periplasm) | 4-Aminobutanoate [cytosol] + L-Glutamate [periplasm] ⇌ L-Glutamate [cytosol] + 4-Aminobutanoate [periplasm] | several | - | WP_045098181.1 | -
4-aminobutyrate transport in via proton symport (periplasm) | 4-Aminobutanoate [periplasm] + H+ [periplasm] → 4-Aminobutanoate [cytosol] + H+ [cytosol] | several | - | - | -
Sn-Glycerol 2-phosphate transport via ABC system (periplasm) | ATP [cytosol] + H2O [cytosol] + Glycerol 2-phosphate [periplasm] → ADP [cytosol] + Glycerol 2-phosphate [cytosol] + H+ [cytosol] + Phosphate [cytosol] | several | - | WP_045099490.1 and WP_045099491.1 and WP_045099492.1 and WP_045099683.1 | -
Sn-Glycerol 3-phosphate transport via ABC system (periplasm) | ATP [cytosol] + H2O [cytosol] + Glycerol 3-phosphate [periplasm] → ADP [cytosol] + Glycerol 3-phosphate [cytosol] + H+ [cytosol] + Phosphate [cytosol] | several | 3.6.3.20 | WP_045099490.1 and WP_045099491.1 and WP_045099492.1 and WP_045099683.1 | -
D-glycerate transport via proton symport, reversible (periplasm) | (R)-Glycerate [periplasm] + H+ [periplasm] ⇌ (R)-Glycerate [cytosol] + H+ [cytosol] | several | - | WP_045098285.1 | -
Glycerol transport via channel (periplasm) | Glycerol [cytosol] ⇌ Glycerol [periplasm] | several | - | none (spontaneous) | -
Guanine transport via diffusion (periplasm) | Guanine [periplasm] ⇌ Guanine [cytosol] | several | - | - | -
H2O transport via diffusion (periplasm) | H2O [periplasm] ⇌ H2O [cytosol] | several | - | none (spontaneous) | -
Hydrogen transport diffusion (periplasm) | H2 [periplasm] ⇌ H2 [cytosol] | several | - | none (spontaneous) | -
Hypoxanthine transport (periplasm) | Hypoxanthine [periplasm] ⇌ Hypoxanthine [cytosol] | several | - | - | -
L-isoleucine reversible transport via proton symport (periplasm) | H+ [periplasm] + L-Isoleucine [periplasm] ⇌ H+ [cytosol] + L-Isoleucine [cytosol] | several | - | - | -
KDO(2)-lipid IV A transport via ABC system (periplasm) | ATP [cytosol] + H2O [cytosol] + KDO(2)-lipid IV(A) [cytosol] → ADP [cytosol] + H+ [cytosol] + Phosphate [cytosol] + KDO(2)-lipid IV(A) [periplasm] | several | - | WP_045098723.1 or WP_045099077.1 | -
L-lysine transport out via proton antiport (cytoplasm to periplasm) | L-Lysine [cytosol] + H+ [periplasm] → H+ [cytosol] + L-Lysine [periplasm] | several | - | WP_045098043.1 | -
Malate transport via proton symport (2 H) (periplasm) | 2 H+ [periplasm] + L-Malate [periplasm] → 2 H+ [cytosol] + L-Malate [cytosol] | several | - | WP_052679539.1 | -
Methanol reversible transport via diffusion (periplasm) | Methanol [periplasm] ⇌ Methanol [cytosol] | several | - | none (spontaneous) | -
Nickel transport out via antiport (periplasm) | Nickel [cytosol] + H+ [periplasm] + Potassium [periplasm] → H+ [cytosol] + Potassium [cytosol] + Nickel [periplasm] | several | - | WP_045098581.1 and WP_045098700.1 and WP_045100092.1 and WP_052679608.1 | -
Nitrate transport in via proton symport (periplasm) | H+ [periplasm] + Nitrate [periplasm] → H+ [cytosol] + Nitrate [cytosol] | several | - | WP_045099949.1 | -
Oxaloacetate transport via proton symport 2 H  periplasm | 2 H+ [periplasm] + Oxaloacetate [periplasm] → 2 H+ [cytosol] + Oxaloacetate [cytosol] | several | - | WP_052679539.1 | -
Orotate transport via proton symport (2 H) (periplasm) | 2 H+ [periplasm] + Orotate [periplasm] → 2 H+ [cytosol] + Orotate [cytosol] | several | - | WP_052679539.1 | -
Oxalate:Formate antiporter (periplasm) | Formate [cytosol] + Oxalate [periplasm] ⇌ Oxalate [cytosol] + Formate [periplasm] | several | - | - | -
Phosphatidate transport via ABC system (n-C12:0, periplasm) | ATP [cytosol] + H2O [cytosol] + 1,2-didodecanoyl-sn-glycerol 3-phosphate [cytosol] → ADP [cytosol] + H+ [cytosol] + Phosphate [cytosol] + 1,2-didodecanoyl-sn-glycerol 3-phosphate [periplasm] | several | - | WP_045098723.1 or WP_045099077.1 | -
Phosphatidate transport via ABC system (n-C14:0, periplasm) | ATP [cytosol] + H2O [cytosol] + 1,2-ditetradecanoyl-sn-glycerol 3-phosphate [cytosol] → ADP [cytosol] + H+ [cytosol] + Phosphate [cytosol] + 1,2-ditetradecanoyl-sn-glycerol 3-phosphate [periplasm] | several | - | WP_045098723.1 or WP_045099077.1 | -
Phosphatidate transport via ABC system (n-C14:1, periplasm) | ATP [cytosol] + H2O [cytosol] + 1,2-ditetradec-7-enoyl-sn-glycerol 3-phosphate [cytosol] → ADP [cytosol] + H+ [cytosol] + Phosphate [cytosol] + 1,2-ditetradec-7-enoyl-sn-glycerol 3-phosphate [periplasm] | several | - | WP_045098723.1 or WP_045099077.1 | -
Phosphatidate transport via ABC system (n-C16:0, periplasm) | ATP [cytosol] + H2O [cytosol] + 1,2-dihexadecanoyl-sn-glycerol 3-phosphate [cytosol] → ADP [cytosol] + H+ [cytosol] + Phosphate [cytosol] + 1,2-dihexadecanoyl-sn-glycerol 3-phosphate [periplasm] | several | - | WP_045098723.1 or WP_045099077.1 | -
Phosphatidate transport via ABC system (n-C16:1, periplasm) | ATP [cytosol] + H2O [cytosol] + 1,2-dihexadec-9-enoyl-sn-glycerol 3-phosphate [cytosol] → ADP [cytosol] + H+ [cytosol] + Phosphate [cytosol] + 1,2-dihexadec-9-enoyl-sn-glycerol 3-phosphate [periplasm] | several | - | WP_045098723.1 or WP_045099077.1 | -
Phosphatidate transport via ABC system (n-C18:0, periplasm) | ATP [cytosol] + H2O [cytosol] + 1,2-dioctadecanoyl-sn-glycerol 3-phosphate [cytosol] → ADP [cytosol] + H+ [cytosol] + Phosphate [cytosol] + 1,2-dioctadecanoyl-sn-glycerol 3-phosphate [periplasm] | several | - | WP_045098723.1 or WP_045099077.1 | -
Phosphatidate transport via ABC system (n-C18:1, periplasm) | ATP [cytosol] + H2O [cytosol] + 1,2-dioctadec-11-enoyl-sn-glycerol 3-phosphate [cytosol] → ADP [cytosol] + H+ [cytosol] + Phosphate [cytosol] + 1,2-dioctadec-11-enoyl-sn-glycerol 3-phosphate [periplasm] | several | - | WP_045098723.1 or WP_045099077.1 | -
Phosphatidylethanolamine transport via ABC system (n-C12:0, periplasm) | ATP [cytosol] + H2O [cytosol] + Phosphatidylethanolamine (didodecanoyl, n-C12:0) [cytosol] → ADP [cytosol] + H+ [cytosol] + Phosphate [cytosol] + Phosphatidylethanolamine (didodecanoyl, n-C12:0) [periplasm] | several | - | WP_045098723.1 or WP_045099077.1 | -
Phosphatidylethanolamine transport via ABC system (n-C14:0, periplasm) | ATP [cytosol] + H2O [cytosol] + Phosphatidylethanolamine (ditetradecanoyl, n-C14:0) [cytosol] → ADP [cytosol] + H+ [cytosol] + Phosphate [cytosol] + Phosphatidylethanolamine (ditetradecanoyl, n-C14:0) [periplasm] | several | - | WP_045098723.1 or WP_045099077.1 | -
Phosphatidylethanolamine transport via ABC system (n-C14:1, periplasm) | ATP [cytosol] + H2O [cytosol] + Phosphatidylethanolamine (ditetradec-7-enoyl, n-C14:1) [cytosol] → ADP [cytosol] + H+ [cytosol] + Phosphate [cytosol] + Phosphatidylethanolamine (ditetradec-7-enoyl, n-C14:1) [periplasm] | several | - | WP_045098723.1 or WP_045099077.1 | -
Phosphatidylethanolamine transport via ABC system (n-C16:0, periplasm) | ATP [cytosol] + H2O [cytosol] + Phosphatidylethanolamine (dihexadecanoyl, n-C16:0) [cytosol] → ADP [cytosol] + H+ [cytosol] + Phosphate [cytosol] + Phosphatidylethanolamine (dihexadecanoyl, n-C16:0) [periplasm] | several | - | WP_045098723.1 or WP_045099077.1 | -
Phosphatidylethanolamine transport via ABC system (n-C16:1, periplasm) | ATP [cytosol] + H2O [cytosol] + Phosphatidylethanolamine (dihexadec-9enoyl, n-C16:1) [cytosol] → ADP [cytosol] + H+ [cytosol] + Phosphate [cytosol] + Phosphatidylethanolamine (dihexadec-9enoyl, n-C16:1) [periplasm] | several | - | WP_045098723.1 or WP_045099077.1 | -
Phosphatidylethanolamine transport via ABC system (n-C18:0, periplasm) | ATP [cytosol] + H2O [cytosol] + Phosphatidylethanolamine (dioctadecanoyl, n-C18:0) [cytosol] → ADP [cytosol] + H+ [cytosol] + Phosphate [cytosol] + Phosphatidylethanolamine (dioctadecanoyl, n-C18:0) [periplasm] | several | - | WP_045098723.1 or WP_045099077.1 | -
Phosphatidylethanolamine transport via ABC system (n-C18:1, periplasm) | ATP [cytosol] + H2O [cytosol] + Phosphatidylethanolamine (dioctadec-11-enoyl, n-C18:1) [cytosol] → ADP [cytosol] + H+ [cytosol] + Phosphate [cytosol] + Phosphatidylethanolamine (dioctadec-11-enoyl, n-C18:1) [periplasm] | several | - | WP_045098723.1 or WP_045099077.1 | -
Phosphatidylglycerol transport via ABC system (n-C12:0, periplasm) | ATP [cytosol] + H2O [cytosol] + Phosphatidylglycerol (didodecanoyl, n-C12:0) [cytosol] → ADP [cytosol] + H+ [cytosol] + Phosphate [cytosol] + Phosphatidylglycerol (didodecanoyl, n-C12:0) [periplasm] | several | - | WP_045098723.1 or WP_045099077.1 | -
Phosphatidylglycerol transport via ABC system (n-C14:0, periplasm) | ATP [cytosol] + H2O [cytosol] + Phosphatidylglycerol (ditetradecanoyl, n-C14:0) [cytosol] → ADP [cytosol] + H+ [cytosol] + Phosphate [cytosol] + Phosphatidylglycerol (ditetradecanoyl, n-C14:0) [periplasm] | several | - | WP_045098723.1 or WP_045099077.1 | -
Phosphatidylglycerol transport via ABC system (n-C14:1, periplasm) | ATP [cytosol] + H2O [cytosol] + Phosphatidylglycerol (ditetradec-7-enoyl, n-C14:1) [cytosol] → ADP [cytosol] + H+ [cytosol] + Phosphate [cytosol] + Phosphatidylglycerol (ditetradec-7-enoyl, n-C14:1) [periplasm] | several | - | WP_045098723.1 or WP_045099077.1 | -
Phosphatidylglycerol transport via ABC system (n-C16:0, periplasm) | ATP [cytosol] + H2O [cytosol] + Phosphatidylglycerol (dihexadecanoyl, n-C16:0) [cytosol] → ADP [cytosol] + H+ [cytosol] + Phosphate [cytosol] + Phosphatidylglycerol (dihexadecanoyl, n-C16:0) [periplasm] | several | - | WP_045098723.1 or WP_045099077.1 | -
Phosphatidylglycerol transport via ABC system (n-C16:1, periplasm) | ATP [cytosol] + H2O [cytosol] + Phosphatidylglycerol (dihexadec-9-enoyl, n-C16:1) [cytosol] → ADP [cytosol] + H+ [cytosol] + Phosphate [cytosol] + Phosphatidylglycerol (dihexadec-9-enoyl, n-C16:1) [periplasm] | several | - | WP_045098723.1 or WP_045099077.1 | -
Phosphatidylglycerol transport via ABC system (n-C18:0, periplasm) | ATP [cytosol] + H2O [cytosol] + Phosphatidylglycerol (dioctadecanoyl, n-C18:0) [cytosol] → ADP [cytosol] + H+ [cytosol] + Phosphate [cytosol] + Phosphatidylglycerol (dioctadecanoyl, n-C18:0) [periplasm] | several | - | WP_045098723.1 or WP_045099077.1 | -
Phosphatidylglycerol transport via ABC system (n-C18:1, periplasm) | ATP [cytosol] + H2O [cytosol] + Phosphatidylglycerol (dioctadec-11-enoyl, n-C18:1) [cytosol] → ADP [cytosol] + H+ [cytosol] + Phosphate [cytosol] + Phosphatidylglycerol (dioctadec-11-enoyl, n-C18:1) [periplasm] | several | - | WP_045098723.1 or WP_045099077.1 | -
Phosphatidylglycerophosphate transport via ABC system (n-C12:0, periplasm) | ATP [cytosol] + H2O [cytosol] + Phosphatidylglycerophosphate (didodecanoyl, n-C12:0) [cytosol] → ADP [cytosol] + H+ [cytosol] + Phosphate [cytosol] + Phosphatidylglycerophosphate (didodecanoyl, n-C12:0) [periplasm] | several | - | WP_045098723.1 or WP_045099077.1 | -
Phosphatidylglycerophosphate transport via ABC system (n-C14:0, periplasm) | ATP [cytosol] + H2O [cytosol] + Phosphatidylglycerophosphate (ditetradecanoyl, n-C14:0) [cytosol] → ADP [cytosol] + H+ [cytosol] + Phosphate [cytosol] + Phosphatidylglycerophosphate (ditetradecanoyl, n-C14:0) [periplasm] | several | - | WP_045098723.1 or WP_045099077.1 | -
Phosphatidylglycerophosphate transport via ABC system (n-C14:1, periplasm) | ATP [cytosol] + H2O [cytosol] + Phosphatidylglycerophosphate (ditetradec-7-enoyl, n-C14:1) [cytosol] → ADP [cytosol] + H+ [cytosol] + Phosphate [cytosol] + Phosphatidylglycerophosphate (ditetradec-7-enoyl, n-C14:1) [periplasm] | several | - | WP_045098723.1 or WP_045099077.1 | -
Phosphatidylglycerophosphate transport via ABC system (n-C16:0, periplasm) | ATP [cytosol] + H2O [cytosol] + Phosphatidylglycerophosphate (dihexadecanoyl, n-C16:0) [cytosol] → ADP [cytosol] + H+ [cytosol] + Phosphate [cytosol] + Phosphatidylglycerophosphate (dihexadecanoyl, n-C16:0) [periplasm] | several | - | WP_045098723.1 or WP_045099077.1 | -
Phosphatidylglycerophosphate transport via ABC system (n-C16:1, periplasm) | ATP [cytosol] + H2O [cytosol] + Phosphatidylglycerophosphate (dihexadec-9-enoyl, n-C16:1) [cytosol] → ADP [cytosol] + H+ [cytosol] + Phosphate [cytosol] + Phosphatidylglycerophosphate (dihexadec-9-enoyl, n-C16:1) [periplasm] | several | - | WP_045098723.1 or WP_045099077.1 | -
Phosphatidylglycerophosphate transport via ABC system (n-C18:0, periplasm) | ATP [cytosol] + H2O [cytosol] + Phosphatidylglycerophosphate (dioctadecanoyl, n-C18:0) [cytosol] → ADP [cytosol] + H+ [cytosol] + Phosphate [cytosol] + Phosphatidylglycerophosphate (dioctadecanoyl, n-C18:0) [periplasm] | several | - | WP_045098723.1 or WP_045099077.1 | -
Phosphatidylglycerophosphate transport via ABC system (n-C18:1, periplasm) | ATP [cytosol] + H2O [cytosol] + Phosphatidylglycerophosphate (dioctadec-11-enoyl, n-C18:1) [cytosol] → ADP [cytosol] + H+ [cytosol] + Phosphate [cytosol] + Phosphatidylglycerophosphate (dioctadec-11-enoyl, n-C18:1) [periplasm] | several | - | WP_045098723.1 or WP_045099077.1 | -
Na+/Propionate symporter (periplasm) | Sodium [periplasm] + Propionate (n-C3:0) [periplasm] → Sodium [cytosol] + Propionate (n-C3:0) [cytosol] | several | - | - | -
Propanol transport in via proton symport (periplasm) | H+ [periplasm] + 1-Propanol [periplasm] → H+ [cytosol] + 1-Propanol [cytosol] | several | - | - | -
L-Prolinylglycine (Pro-Gly) transport via ABC system (periplasm) | ATP [cytosol] + H2O [cytosol] + L-Prolinylglycine [periplasm] → ADP [cytosol] + H+ [cytosol] + Phosphate [cytosol] + L-Prolinylglycine [cytosol] | several | - | - | -
L-proline reversible transport via proton symport (periplasm) | H+ [periplasm] + L-Proline [periplasm] ⇌ H+ [cytosol] + L-Proline [cytosol] | several | - | WP_045099882.1 or WP_082050763.1 | -
Na+/Proline-L symporter (periplasm) | Sodium [periplasm] + L-Proline [periplasm] → Sodium [cytosol] + L-Proline [cytosol] | several | - | - | -
Putrescine transport via ABC system (periplasm) | ATP [cytosol] + H2O [cytosol] + Putrescine [periplasm] → ADP [cytosol] + H+ [cytosol] + Phosphate [cytosol] + Putrescine [cytosol] | several | 3.6.3.31 | WP_045099601.1 and WP_045099602.1 and WP_045099603.1 and WP_045099604.1 | -
Pyruvate transport via sodium symport | Sodium [periplasm] + Pyruvate [periplasm] → Sodium [cytosol] + Pyruvate [cytosol] | several | - | - | -
L-serine reversible transport via proton symport (periplasm) | H+ [periplasm] + L-Serine [periplasm] ⇌ H+ [cytosol] + L-Serine [cytosol] | several | - | WP_045099446.1 | -
L-serine via sodium symport (periplasm) | Sodium [periplasm] + L-Serine [periplasm] → Sodium [cytosol] + L-Serine [cytosol] | several | - | - | -
Shikimate transport in via proton symport (periplasm) | H+ [periplasm] + Shikimate [periplasm] → H+ [cytosol] + Shikimate [cytosol] | several | - | WP_045099763.1 | -
Spermidine transport via ABC system (periplasm) | ATP [cytosol] + H2O [cytosol] + Spermidine [periplasm] → ADP [cytosol] + H+ [cytosol] + Phosphate [cytosol] + Spermidine [cytosol] | several | 3.6.3.31 | WP_045099601.1 and WP_045099602.1 and WP_045099603.1 and WP_045099604.1 | -
Succinate transport via proton symport (2 H) (periplasm) | 2 H+ [periplasm] + Succinate [periplasm] → 2 H+ [cytosol] + Succinate [cytosol] | several | - | WP_052679539.1 | -
Toluene transport via diffusion | Toluene [periplasm] ⇌ Toluene [cytosol] | several | - | - | -
L-tyrosine reversible transport via proton symport (periplasm) | H+ [periplasm] + L-Tyrosine [periplasm] ⇌ H+ [cytosol] + L-Tyrosine [cytosol] | several | - | WP_045098288.1 or WP_045098289.1 | -
UHBZ1t LPAREN pp RPAREN | H+ [periplasm] + 4-Hydroxybenzoate [periplasm] ⇌ 4-Hydroxybenzoate [cytosol] + H+ [cytosol] | several | - | - | -
L-valine reversible transport via proton symport (periplasm) | H+ [periplasm] + L-Valine [periplasm] ⇌ H+ [cytosol] + L-Valine [cytosol] | several | - | - | -
Zinc transport out via antiport (periplasm) | Zinc [cytosol] + H+ [periplasm] + Potassium [periplasm] → H+ [cytosol] + Potassium [cytosol] + Zinc [periplasm] | several | - | WP_045098581.1 and WP_045098700.1 and WP_045100092.1 and WP_052679608.1 | -
D-carnitine outward transport (H+ antiport) | D-Carnitine [periplasm] + H+ [periplasm] ⇌ D-Carnitine [cytosol] + H+ [cytosol] | several | - | WP_045099882.1 or WP_082050763.1 | -
L-carnitine/D-carnitine antiporter (periplasm) | D-Carnitine [cytosol] + L-Carnitine [periplasm] → L-Carnitine [cytosol] + D-Carnitine [periplasm] | several | - | - | -
L-cysteine uptake via ABC system (periplasm) | ATP [cytosol] + H2O [cytosol] + L-Cysteine [periplasm] → ADP [cytosol] + L-Cysteine [cytosol] + H+ [cytosol] + Phosphate [cytosol] | several | 3.6.3.21 | - | -
L-cysteine export via facilitated transport | L-Cysteine [cytosol] → L-Cysteine [periplasm] | several | - | WP_045098869.1 | -
D-arabinose transport via proton symport (periplasm) | H+ [periplasm] + D Arabinose [periplasm] → H+ [cytosol] + D Arabinose [cytosol] | several | - | WP_045098732.1 or WP_045099329.1 | -
D-arabinose transport via proton antiport (periplasm) | H+ [periplasm] + D Arabinose [cytosol] → H+ [cytosol] + D Arabinose [periplasm] | several | - | - | -
Iron (II) transport via ABC system (GTP) (periplasm) | GTP [cytosol] + H2O [cytosol] + Fe2+ [periplasm] → Fe2+ [cytosol] + GDP [cytosol] + H+ [cytosol] + Phosphate [cytosol] | several | - | WP_045098921.1 | -
Iron(II) transport out via antiport (periplasm) | Fe2+ [cytosol] + H+ [periplasm] + Potassium [periplasm] → H+ [cytosol] + Potassium [cytosol] + Fe2+ [periplasm] | several | - | WP_045098581.1 and WP_045098700.1 and WP_045100092.1 and WP_052679608.1 | -
Indole transport via proton symport, irreversible (periplasm) | H+ [cytosol] + Indole [cytosol] → H+ [periplasm] + Indole [periplasm] | several | - | WP_045099624.1 or (WP_045099623.1 and WP_052679597.1) or (WP_045099623.1 and WP_045099913.1 and WP_052679597.1) | -
Indole transport via proton symport, reversible (periplasm) | H+ [periplasm] + Indole [periplasm] ⇌ H+ [cytosol] + Indole [cytosol] | several | - | - | -
L-threonine efflux transport via proton antiport (periplasm) | L-Threonine [cytosol] + H+ [periplasm] → H+ [cytosol] + L-Threonine [periplasm] | several | - | WP_045099074.1 | -
L-threonine  via sodium symport (periplasm) | Sodium [periplasm] + L-Threonine [periplasm] → Sodium [cytosol] + L-Threonine [cytosol] | several | - | - | -

Genes: WP_045099327.1, WP_052679539.1, WP_045100800.1, WP_045099329.1, WP_045098043.1, WP_045097999.1, WP_045099782.1, WP_052679404.1, WP_045098581.1, WP_045098700.1, WP_045100092.1, WP_052679608.1, WP_045099882.1, WP_082050763.1, WP_045099089.1, WP_045098869.1, WP_045098732.1, WP_045098921.1, WP_045099490.1, WP_045099491.1, WP_045099492.1, WP_045099683.1, WP_045098285.1, WP_045098181.1, WP_045099624.1, WP_045099623.1, WP_052679597.1, WP_045099913.1, WP_045098723.1, WP_045099077.1, WP_045099949.1, WP_045099601.1, WP_045099602.1, WP_045099603.1, WP_045099604.1, WP_045099446.1, WP_045099763.1, WP_045099074.1, WP_045098288.1, WP_045098289.1